Organism: Zea mays
Source: MapMan bin assignment (PLAZA 5.0)

Helicase component MTR4/HEN2 (2):
- LOC103634889 (DExH-box ATP-dependent RNA helicase DExH10)
- LOC103638180 (DExH-box ATP-dependent RNA helicase DExH9)

Component RBM7 (1):
- LOC103650933 (splicing factor 3B subunit 4)

Component ZCCHC8 (1):
LOC100282695

MapMan bin: RNA processing > RNA surveillance > exosome complex > associated co-factor activities > Nuclear Exosome Targeting (NEXT) activation complex
Identifier: 16.4.1.2.3
Parent bin: RNA processing > RNA surveillance > exosome complex > associated co-factor activities
Child terms with annotated genes: RNA processing > RNA surveillance > exosome complex > associated co-factor activities > Nuclear Exosome Targeting (NEXT) activation complex > RNA helicase component MTR4/HEN2 (2); RNA processing > RNA surveillance > exosome complex > associated co-factor activities > Nuclear Exosome Targeting (NEXT) activation complex > component RBM7 (1); RNA processing > RNA surveillance > exosome complex > associated co-factor activities > Nuclear Exosome Targeting (NEXT) activation complex > component ZCCHC8 (1)
